Clusters of the STRING functional association network
Organism: Dictyostelium discoideum

Mixed, incl. Sterol transfer activity, and GRAM domain: DDB_G0288135, DDB0219806, DDB0188497, DDB0216059, DDB0204580, DDB0217625, DDB0189594, DDB0189391, DDB0216989, DDB0168719, DDB0168914, DDB0167842
GRAM domain, and Ion transport domain: DDB_G0288135, DDB0219806, DDB0188497, DDB0216059, DDB0217625, DDB0189391, DDB0216989
Ion channel, and Negative regulation of ion transport: potA, DDB0204192, slob1, Kcnma1, DDB0167455
Mixed, incl. S-adenosyl-L-methionine-dependent methyltransferase superfamily, and NADH oxidation: DDB_G0295733, DDB_G0295777, omt12, omt11, DDB_G0293078, DDB0215450, DDB0183925, DDB0183829, DDB0220479, omt10, DDB0188774, DDB0188716, omt9, DDB0188289, DDB_G0288011, DDB0219285, ubiad1, DDB_G0287111, DDB0186741, DDB_G0285903, DDB0186239, DDB0216435, DDB0185817, DDB0185804, tmem104, omt7, DDB0204207, lyrm1, DDB_G0281259, DDB0203981, DDB0205190, DDB0206392, DDB0205448, DDB0218024, mcfH, DDB_G0275413, ucpA, DDB0201952, DDB_G0270104, DDB0190739, DDB_G0269816, DDB_G0269658, DDB_G0270580, mcfE, DDB_G0269330, DDB_G0268980, DDB_G0268948, DDB0189501, DDB_G0272708, DDB0168392, omt2, DDB0167048, omt4
Mixed, incl. O-methyltransferase domain, and Lysine methyltransferase: omt12, omt11, DDB_G0293078, DDB0183925, DDB0183829, DDB0220479, omt10, DDB0219285, DDB_G0287111, DDB0186741, DDB_G0285903, omt7, DDB0204207, lyrm1, DDB_G0281259, DDB0203981, DDB0206392, DDB0205448, DDB0218024, mcfH, DDB_G0275413, DDB0190739, DDB_G0269816, DDB_G0269658, DDB_G0270580, mcfE, DDB_G0272708, omt2, omt4
Mixed, incl. O-methyltransferase domain, and Lysine methyltransferase: omt12, omt11, DDB_G0293078, DDB0183925, DDB0183829, DDB0220479, omt10, DDB0219285, DDB_G0287111, DDB0186741, DDB_G0285903, omt7, DDB0204207, lyrm1, DDB0203981, DDB0206392, DDB0205448, DDB0190739, DDB_G0269816, DDB_G0270580, mcfE, DDB_G0272708, omt2, omt4
Lysine methyltransferase, and Peptidyl-lysine dimethylation: DDB0183925, DDB0220479, DDB_G0287111, lyrm1, DDB0203981, DDB0205448, DDB0190739, DDB_G0269816, DDB_G0270580, DDB_G0272708
Peptidyl-lysine dimethylation, and Peptidyl-histidine methylation: DDB0183925, DDB0220479, DDB0205448, DDB_G0270580, DDB_G0272708
O-methyltransferase domain, and ubiE/COQ5 methyltransferase family: omt12, omt11, omt10, DDB0219285, DDB0186741, DDB_G0285903, omt7, mcfE, omt2, omt4
O-methyltransferase domain: omt12, omt11, omt10, omt2, omt4
Mixed, incl. NADH oxidation, and Phenylacetic acid degradation-related domain: DDB_G0295733, DDB_G0295777, DDB0188774, DDB0188716, omt9, DDB0188289, DDB_G0288011, ubiad1, DDB0186239, DDB0216435, DDB0185817, ucpA, DDB0201952, DDB_G0270104, DDB_G0269330, DDB_G0268980, DDB_G0268948, DDB0189501, DDB0168392, DDB0167048
NADH oxidation, and Phenylacetic acid degradation-related domain: DDB_G0295733, DDB_G0295777, DDB0188774, DDB0188716, DDB0188289, ubiad1, ucpA, DDB0201952, DDB_G0270104, DDB_G0269330, DDB0168392, DDB0167048
Phenylacetic acid degradation-related domain, and Vitamin K metabolic process: DDB_G0295733, DDB_G0295777, DDB0188716, DDB0188289, ubiad1, DDB_G0269330, DDB0167048
Programmed cell death protein 2, C-terminal, and ZN622/Rei1/Reh1, zinc finger C2H2-type: DDB_G0288011, DDB0186239, DDB0216435, DDB0185817, DDB0189501
Mixed, incl. SAYSvFN domain, and tRNA 2-O-methyltransferase activity: sigH, trm13, DDB0189065, DDB0219331, tmem33, DDB_G0272933, DDB0190778, DDB0190192, DDB_G0272734, DDB_G0272752
Mixed, incl. SAYSvFN domain, and tRNA 2-O-methyltransferase activity: trm13, DDB0219331, tmem33, DDB_G0272933, DDB0190192
Mixed, incl. Proton-transporting ATP synthase complex assembly, and Uniplex complex: Atp12, Dnase2, DDB0188965, DDB0187723, DDB0187661, DDB0186972, DDB0185975, pks23, mcfO, DDB_G0280481, DDB0206464, DDB0205946, DDB0205475, DDB_G0277239, DDB0217667, DDB_G0273095, DDB0168168, DDB0190532, DDB0189753, DDB0167928, DDB0168999
Mixed, incl. Uniplex complex, and LETM1/MDM38-like: Dnase2, DDB0188965, DDB0187661, DDB0186972, DDB0185975, pks23, mcfO, DDB_G0280481, DDB0205475, DDB_G0277239, DDB0217667, DDB0189753, DDB0168999
Uniplex complex, and LETM1/MDM38-like: DDB0187661, DDB0186972, DDB_G0280481, DDB0205475, DDB0217667, DDB0168999
Mixed, incl. Class I myosin tail homology domain, and DNA catabolic process: Dnase2, DDB0188965, DDB0185975, pks23, DDB0189753
Proton-transporting ATP synthase complex assembly, and Complex1_LYR-like: Atp12, DDB0206464, DDB0205946, DDB_G0273095, DDB0168168, DDB0190532
Mixed, incl. MOSC domain, and Sterol transport protein NPC2-like: DDB0187811, DDB_G0287185, DDB0187137, DDB0204203, DDB0205143, DDB_G0282109, cyb5C, DDB0204360, DDB_G0270454, DDB0201869, cyb5A, DDB0217499, cyb5B, DDB0169540, DDB0167499
MOSC domain, and Cytochrome b5-like Heme/Steroid binding domain: DDB0187811, DDB0187137, DDB0205143, cyb5C, DDB0204360, DDB0201869, cyb5A, cyb5B, DDB0169540, DDB0167499
MOSC domain, and Vitamin C (ascorbate) metabolism: DDB0187811, cyb5C, DDB0204360, DDB0201869, cyb5B
Mixed, incl. SNARE associated Golgi protein, and Selenocysteine: DDB0184414, DDB0184182, DDB0184028, DDB0183788, DDB0189117, DDB_G0289963, DDB0188409, DDB_G0288845, rtf2, DDB0220665, DDB0218813, DDB0186893, DDB0218683, DDB0185377, DDB_G0281599, Tbccd, DDB0218245, DDB_G0280259, sepsecs, DDB0204710, DDB_G0277253, DDB_G0275353, DDB0217425, DDB0217079, DDB0217057, ccdc25, selk, DDB0216591, sep15, DDB0216553, msp, DDB_G0275543, selD
Mixed, incl. Response to fluid shear stress, and post-mRNA release spliceosomal complex: DDB0184414, DDB0183788, DDB0188409, DDB_G0288845, rtf2, DDB0220665, DDB0186893, DDB0218683, DDB_G0281599, Tbccd, DDB0218245, DDB_G0280259, DDB_G0277253, DDB0217425, DDB0217079, DDB0217057, ccdc25, DDB0216553
Mixed, incl. post-mRNA release spliceosomal complex, and Rtf2 RING-finger: DDB0184414, rtf2, DDB0218683, DDB_G0281599, Tbccd, DDB0218245, DDB_G0280259, DDB0217425, DDB0217057, DDB0216553
Mixed, incl. Rtf2 RING-finger, and Saf4/Yju2 protein: DDB0184414, rtf2, DDB_G0281599, DDB0217057, DDB0216553
Mixed, incl. Response to fluid shear stress, and ORMDL family: DDB0183788, DDB0188409, DDB_G0288845, DDB0220665, DDB0186893, DDB_G0277253, DDB0217079, ccdc25
SNARE associated Golgi protein, and Selenium: DDB0184182, DDB0184028, DDB0189117, DDB_G0289963, DDB0218813, sepsecs, DDB0204710, DDB_G0275353, DDB0216591, DDB_G0275543, selD
Selenium, and Phosphoenolpyruvate carboxykinase: DDB0184182, DDB0189117, DDB0218813, sepsecs, selD
Mostly uncharacterized, incl. Translin family, and Transcriptional Coactivator p15 (PC4): DDB0184249, DDB_G0292024, DDB0188509, DDB0219312, DDB0218826, DDB0186692, DDB_G0284837, DDB_G0284509, DDB_G0282239, tmem50, vps55, DDB0215296, DDB0206251, DDB0218023, DDB_G0275335, DDB0217303, DDB_G0272282, DDB0191014, DDB_G0270054, DDB0190598, DDB0190476, DDB_G0272662
Mixed, incl. Translin family, and Transcriptional Coactivator p15 (PC4): DDB0184249, DDB_G0292024, DDB0219312, DDB_G0284837, DDB_G0284509, DDB0218023, DDB_G0275335, DDB_G0272282, DDB0191014, DDB_G0270054, DDB0190598, DDB0190476, DDB_G0272662
Mixed, incl. Translin family, and Transcriptional Coactivator p15 (PC4): DDB0184249, DDB_G0284837, DDB_G0284509, DDB_G0275335, DDB0191014, DDB_G0270054, DDB0190598
Mixed, incl. PML body, and CDKN3 domain: DDB_G0292024, DDB0219312, DDB0218023, DDB0190476, DDB_G0272662
Mixed, incl. Lipase-like, and Carnosine N-methyltransferase: DDB0188509, DDB0186692, DDB_G0282239, tmem50, vps55, DDB0215296, DDB0206251
Mixed, incl. Fucosylation, and Glycosidase: hexa1, manE, Fut9, DDB0191696, DDB0183951, bzpP, glb1, DDB0188636, bzpQ, gnt3, DDB0219309, hal, hexb1, hexb2, DDB0187482, DDB0187481, manF, Fut10, NagE, DDB0186514, DDB0186415, Fut2, fut1, Fut5, Fut6, fut4, DDB_G0284549, DDB0186025, DDB0185990, DDB0185989, DDB0185987, Fut7, DDB0205007, hexa2, DDB0218318, serinc, fut8, DDB0206498, dimA, manD, DDB0217700, DDB0202556, DDB0203187, DDB0168057, DDB_G0273787, DDB0203682, melA, amdhd1, manC, DDB0190008, Fut11, DDB0202150, ctbs1, uroc1, Fut3, DDB0167015, DDB0169110, DDB0168996, ctbs2
Mixed, incl. Aminoglycan metabolic process, and Histidine metabolism: hexa1, DDB0183951, bzpP, glb1, DDB0188636, bzpQ, DDB0219309, hal, hexb1, hexb2, DDB0187482, DDB0187481, NagE, DDB0186514, DDB0186415, DDB_G0284549, DDB0186025, DDB0205007, hexa2, DDB0206498, dimA, DDB0217700, DDB0202556, DDB0203187, DDB0168057, DDB_G0273787, DDB0203682, melA, amdhd1, DDB0202150, ctbs1, uroc1, DDB0167015, DDB0169110, ctbs2
Mixed, incl. Aminoglycan metabolic process, and Galactosidase activity: hexa1, DDB0183951, bzpP, glb1, DDB0188636, bzpQ, DDB0219309, hexb1, hexb2, DDB0187482, DDB0187481, NagE, DDB_G0284549, DDB0186025, hexa2, dimA, DDB0217700, DDB0202556, DDB0203187, DDB0168057, DDB0203682, melA, DDB0202150, ctbs1, DDB0167015, DDB0169110, ctbs2
Mixed, incl. Chitin metabolic process, and SRCR domain: bzpP, bzpQ, DDB0219309, DDB0187482, DDB0187481, DDB_G0284549, DDB0186025, dimA, DDB0217700, DDB0202556, DDB0203187, DDB0168057, DDB0202150, ctbs2
